FMN biosynthesis in Hyaloscypha hepaticicola

Class: Cofactor biosynthesis. Proteins placed by automatic annotation (unreviewed entries).

Sub-pathway: FMN from riboflavin (ATP route)
Step 1 of 1: riboflavin kinase (EC 2.7.1.26). Genes: NA56DRAFT_683004 (A0A2J6PI73)
  riboflavin + ATP = FMN + ADP + H(+) [RHEA:14357]
